Organism: Secale cereale
Source: MapMan bin assignment (PLAZA 5.0)

Genes assigned to this bin (2):
- GWHGASIY032264
- GWHGASIY032260

MapMan bin: Vesicle trafficking > post-Golgi trafficking > vesicle tethering > TRAPP-III-complex-specific components > component TRAPPC12
Identifier: 22.3.4.7.3
Parent bin: Vesicle trafficking > post-Golgi trafficking > vesicle tethering > TRAPP-III-complex-specific components
